One subsystem of EMBL GEMs Psychromonas ossibalaenae ATCC BAA 1528 JAMM 0738, a genome-scale metabolic model of Psychromonas ossibalaenae ATCC BAA 1528 JAMM 0738: 85 reactions and 103 genes.
The model file names no subsystems; reactions are grouped by the subsystem or pathway that their identifiers have in BiGG, VMH, KEGG or MetaCyc, so a group may be only a fragment of its pathway.

1. 2  hydroxymethyl phenol transport inout via proton symport
   H+ [extracellular space] + 2 Hydroxymethyl phenol [extracellular space] <=> H+ [cytosol] + 2 Hydroxymethyl phenol [cytosol]

2. 2 Phosphoglycolate transport inout via proton symport
   H+ [extracellular space] + 2-Phosphoglycolate [extracellular space] <=> 2-Phosphoglycolate [cytosol] + H+ [cytosol]

3. N-Acetyl-D-glucosamine transport via PEP:Pyr PTS
   Phosphoenolpyruvate [cytosol] + N-Acetyl-D-glucosamine [extracellular space] => N-Acetyl-D-glucosamine 6-phosphate [cytosol] + Pyruvate [cytosol]
   Genes: (WP_019615237.1 and WP_019615238.1 and WP_019617215.1) or (WP_019613932.1 and WP_019615236.1 and WP_019615237.1 and WP_019615238.1)

4. Adenosine transport in via proton symport
   Adenosine [extracellular space] + H+ [extracellular space] => Adenosine [cytosol] + H+ [cytosol]
   Genes: WP_019616081.1 or WP_019616554.1

5. L asparagine reversible transport via proton symport
   L-Asparagine [extracellular space] + H+ [extracellular space] <=> L-Asparagine [cytosol] + H+ [cytosol]
   Genes: WP_019613665.1

6. L aspartate reversible transport via proton symport
   L-Aspartate [extracellular space] + H+ [extracellular space] <=> L-Aspartate [cytosol] + H+ [cytosol]
   Genes: WP_019613665.1 or WP_033298051.1

7. Cadminum transport out via antiport
   Cadmium [cytosol] + H+ [extracellular space] + Potassium [extracellular space] => H+ [cytosol] + Potassium [cytosol] + Cadmium [extracellular space]

8. Cellobiose transport via PEP:Pyr PTS
   Phosphoenolpyruvate [cytosol] + Cellobiose [extracellular space] => Pyruvate [periplasm] + 6pgg c [cytosol]
   Genes: WP_019616872.1

9. Choline sulfate transport in via ABC system
   ATP [cytosol] + H2O [cytosol] + Choline sulfate [extracellular space] => ADP [cytosol] + H+ [cytosol] + Phosphate [cytosol] + Choline sulfate [cytosol]

10. Citrate transport in via Ni complex
   Citrate [extracellular space] + H+ [extracellular space] + Nickel [extracellular space] => Citrate [cytosol] + H+ [cytosol] + Nickel [cytosol]

11. Cytosine transport in via proton symport
   Cytosine [extracellular space] + H+ [extracellular space] => Cytosine [cytosol] + H+ [cytosol]
   Genes: WP_019617019.1

12. Cytidine transport in via proton symport
   Cytidine [extracellular space] + H+ [extracellular space] => Cytidine [cytosol] + H+ [cytosol]
   Genes: WP_019616081.1 or WP_019616554.1

13. D-alanine transport via proton symport
   D-Alanine [extracellular space] + H+ [extracellular space] <=> D-Alanine [cytosol] + H+ [cytosol]
   Genes: WP_019614620.1 or WP_019617107.1

14. Dextrin transport in via proton symport
   H+ [extracellular space] + Dextrin [extracellular space] => H+ [cytosol] + Dextrin [cytosol]

15. 1-deoxy-d-xyluose transport
   1-deoxy-D-xylulose [extracellular space] <=> 1-deoxy-D-xylulose [periplasm]
   Genes: WP_019615187.1 or WP_019615291.1 or WP_019616355.1 or WP_019616965.1

16. Iron (II) transport via ABC system
   ATP [cytosol] + H2O [cytosol] + Fe2+ [extracellular space] => ADP [cytosol] + Fe2+ [cytosol] + H+ [cytosol] + Phosphate [cytosol]
   Genes: WP_019615011.1

17. Iron  III  dicitrate transport via ABC system
   ATP [cytosol] + H2O [cytosol] + 2 Citrate [extracellular space] + Fe3+ [extracellular space] => ADP [cytosol] + 2 Citrate [cytosol] + Fe3+ [cytosol] + H+ [cytosol] + Phosphate [cytosol]
   Genes: WP_019614403.1

18. D-fructose transport via PEP:Pyr PTS
   Phosphoenolpyruvate [cytosol] + D-Fructose [extracellular space] => D-Fructose 1-phosphate [cytosol] + Pyruvate [cytosol]
   Genes: WP_019614733.1 or WP_019614760.1 or (WP_019614740.1 and WP_019614741.1) or (WP_019614809.1 and WP_019614811.1 and WP_019615237.1 and WP_019615238.1)

19. Fumarate reversible transport via symport
   Fumarate [extracellular space] + H+ [extracellular space] <=> Fumarate [cytosol] + H+ [cytosol]
   Genes: WP_019616938.1

20. Glucose-6-phosphate transport via phosphate antiport
   2 Phosphate [cytosol] + D-Glucose 6-phosphate [extracellular space] => D-Glucose 6-phosphate [cytosol] + 2 Phosphate [extracellular space]
   Genes: WP_019614736.1

21. D galactose transport in via proton symport
   D-Galactose [extracellular space] + H+ [extracellular space] => D-Galactose [cytosol] + H+ [cytosol]
   Genes: WP_019616097.1

22. D-gluconate transport via proton symport, reversible
   D-Gluconate [extracellular space] + H+ [extracellular space] <=> D-Gluconate [cytosol] + H+ [cytosol]
   Genes: WP_019616565.1

23. D-glucose transport via PEP:Pyr PTS
   Phosphoenolpyruvate [cytosol] + D-Glucose [extracellular space] => D-Glucose 6-phosphate [cytosol] + Pyruvate [cytosol]
   Genes: (WP_019613932.1 and WP_019615236.1 and WP_019615237.1 and WP_019615238.1) or (WP_019615236.1 and WP_019615237.1 and WP_019615238.1 and WP_083938451.1)

24. L-glutamate transport via ABC system, EC 3.6.3.21
   ATP [cytosol] + H2O [cytosol] + L-Glutamate [extracellular space] => ADP [cytosol] + L-Glutamate [cytosol] + H+ [cytosol] + Phosphate [cytosol]
   Genes: WP_019614517.1 and WP_019616043.1

25. L glutamate transport via proton symport  reversible
   L-Glutamate [extracellular space] + H+ [extracellular space] <=> L-Glutamate [cytosol] + H+ [cytosol]
   Genes: WP_019615974.1 or WP_033298051.1

26. Na+/glutamate symport
   L-Glutamate [extracellular space] + Sodium [extracellular space] => L-Glutamate [cytosol] + Sodium [cytosol]
   Genes: WP_019614637.1 or WP_019615602.1 or WP_019615974.1 or WP_033298051.1

27. Glycerol 3 phosphate transport in via proton symport
   Glycerol 3-phosphate [extracellular space] + H+ [extracellular space] => Glycerol 3-phosphate [cytosol] + H+ [cytosol]
   Genes: WP_019614739.1

28. Glycine transport via ABC system
   ATP [cytosol] + H2O [cytosol] + Glycine [periplasm] => ADP [cytosol] + Glycine [cytosol] + H+ [cytosol] + Phosphate [cytosol]
   Genes: WP_019612965.1 and WP_019612967.1 and WP_019612968.1 and WP_083938417.1

29. Glycine betaine transport via proton symport, reversible
   Glycine betaine [extracellular space] + H+ [extracellular space] <=> Glycine betaine [cytosol] + H+ [cytosol]
   Genes: WP_019612809.1 or WP_019614016.1 or WP_019614883.1

30. Glycerol-3-phosphate : phosphate antiporter
   Phosphate [cytosol] + Glycerol 3-phosphate [extracellular space] => Glycerol 3-phosphate [cytosol] + Phosphate [extracellular space]
   Genes: WP_019614739.1 or WP_019614818.1

31. Hexadecanoate transport via proton symport
   H+ [extracellular space] + Hexadecanoate (n-C16:0) [extracellular space] => H+ [cytosol] + Hexadecanoate (n-C16:0) [cytosol]
   Genes: WP_019613102.1

32. Hexadecanoate transport via proton symport
   H+ [periplasm] + Hexadecanoate (n-C16:0) [periplasm] => H+ [cytosol] + Hexadecanoate (n-C16:0) [cytosol]
   Genes: WP_019613102.1

33. Mercury transport
   Hg2+ [extracellular space] <=> Hg2+ [cytosol]

34. Hydroquinone transport inout via proton symport
   H+ [extracellular space] + Hydroquinone [extracellular space] <=> H+ [cytosol] + Hydroquinone [cytosol]

35. L isoleucine reversible transport via proton symport
   H+ [extracellular space] + L-Isoleucine [extracellular space] <=> H+ [cytosol] + L-Isoleucine [cytosol]
   Genes: WP_019615655.1

36. Inosine transport in via proton symport
   H+ [extracellular space] + Inosine [extracellular space] => H+ [cytosol] + Inosine [cytosol]
   Genes: WP_019616081.1

37. Inositol transport in via proton symport
   H+ [extracellular space] + Myo-Inositol [extracellular space] <=> H+ [cytosol] + Myo-Inositol [cytosol]

38. Potassium transport via uniport (facilitated diffusion)
   Potassium [extracellular space] => Potassium [cytosol]
   Genes: WP_019616139.1

39. Lactose transport via PEP:Pyr PTS
   Phosphoenolpyruvate [cytosol] + Lactose [extracellular space] => Pyruvate [cytosol] + Lactose-6-phosphate [cytosol]

40. L leucine reversible transport via proton symport
   H+ [extracellular space] + L-Leucine [extracellular space] <=> H+ [cytosol] + L-Leucine [cytosol]
   Genes: WP_019615655.1

41. L-leucine transport in via sodium symport
   L-Leucine [periplasm] + Sodium [periplasm] <=> L-Leucine [cytosol] + Sodium [cytosol]
   Genes: WP_019615655.1

42. L lysine transport out via proton antiport reversible
   L-Lysine [cytosol] + H+ [extracellular space] => H+ [cytosol] + L-Lysine [extracellular space]
   Genes: WP_019616876.1

43. Malate HNa lactate antiporter
   L-Lactate [cytosol] + Sodium [cytosol] + 2 H+ [extracellular space] + L-Malate [extracellular space] => 2 H+ [cytosol] + L-Malate [cytosol] + L-Lactate [extracellular space] + Sodium [extracellular space]
   Genes: WP_019613036.1

44. L malate reversible transport via proton symport
   H+ [extracellular space] + L-Malate [extracellular space] <=> H+ [cytosol] + L-Malate [cytosol]
   Genes: WP_019613665.1 or WP_019616938.1

45. Maltose transport via ABC system, EC 3.6.3.19
   ATP [cytosol] + H2O [cytosol] + Maltose [extracellular space] => ADP [cytosol] + H+ [cytosol] + Maltose [cytosol] + Phosphate [cytosol]
   Genes: WP_019614439.1 and WP_019614440.1 and WP_019614441.1 and WP_019614443.1 and WP_019614444.1

46. Maltohexaose transport via ABC system
   ATP [cytosol] + H2O [cytosol] + Maltohexaose [extracellular space] => ADP [cytosol] + H+ [cytosol] + Maltohexaose [cytosol] + Phosphate [cytosol]
   Genes: WP_019614439.1 and WP_019614440.1 and WP_019614441.1 and WP_019614443.1 and WP_019614444.1

47. Maltotriose transport via ABC system, EC 3.6.3
   ATP [cytosol] + H2O [cytosol] + Maltotriose [extracellular space] => ADP [cytosol] + H+ [cytosol] + Maltotriose [cytosol] + Phosphate [cytosol]
   Genes: WP_019614439.1 and WP_019614440.1 and WP_019614441.1 and WP_019614443.1 and WP_019614444.1

48. D-mannose transport via PEP:Pyr PTS
   Phosphoenolpyruvate [cytosol] + D-Mannose [extracellular space] => D-Mannose 6-phosphate [cytosol] + Pyruvate [cytosol]
   Genes: WP_019614733.1

49. Mannotetraose transport via ABC transporter
   ATP [cytosol] + H2O [cytosol] + Mannotetraose [extracellular space] => ADP [cytosol] + H+ [cytosol] + Phosphate [cytosol] + Mannotetraose [cytosol]

50. L-methionine transport via ABC system
   ATP [cytosol] + H2O [cytosol] + L-Methionine [extracellular space] => ADP [cytosol] + H+ [cytosol] + L-Methionine [cytosol] + Phosphate [cytosol]
   Genes: WP_019615064.1 and WP_019615065.1 and WP_019615066.1

51. Magnesium transport in/out via permease (no H+)
   Magnesium [extracellular space] => Magnesium [cytosol]
   Genes: WP_019614392.1 or WP_019615712.1

52. Manganese transport via ABC system, EC 3.6.3.35
   ATP [cytosol] + H2O [cytosol] + Mn2+ [extracellular space] => ADP [cytosol] + H+ [cytosol] + Mn2+ [cytosol] + Phosphate [cytosol]
   Genes: WP_019614925.1 and WP_019614926.1 and WP_026339328.1

53. NADH: quinone oxidoreductas, NQR-type
   4 H+ [cytosol] + Sodium [cytosol] + NADH [cytosol] + Ubiquinone-8 [cytosol] => NAD+ [cytosol] + Ubiquinol-8 [cytosol] + 3 H+ [periplasm] + Sodium [periplasm]
   Genes: WP_019613010.1 and WP_019613011.1 and WP_019613012.1 and WP_019613013.1 and WP_019613014.1 and WP_019613015.1

54. Sodium proton antiporter (H:NA is 2)
   Sodium [cytosol] + 2 H+ [extracellular space] => 2 H+ [cytosol] + Sodium [extracellular space]
   Genes: WP_026339466.1

55. Ammonia ireversible transport (periplasm)
   H+ [periplasm] + Ammonium [periplasm] => H+ [cytosol] + Ammonium [cytosol]
   Genes: WP_019614538.1

56. Octadecanoate transport via proton symport
   H+ [extracellular space] + Octadecanoate (n-C18:0) [extracellular space] => H+ [cytosol] + Octadecanoate (n-C18:0) [cytosol]
   Genes: WP_019613102.1

57. Octadecanoate transport via proton symport
   H+ [periplasm] + Octadecanoate (n-C18:0) [periplasm] => H+ [cytosol] + Octadecanoate (n-C18:0) [cytosol]
   Genes: WP_019613226.1

58. Octadecenoate transport via proton symport
   H+ [periplasm] + Octadecenoate (n-C18:1) [periplasm] => H+ [cytosol] + Octadecenoate (n-C18:1) [cytosol]
   Genes: WP_019613226.1

59. Phosphate transport via ABC system, EC 3.6.3.27
   ATP [cytosol] + H2O [cytosol] + Phosphate [extracellular space] => ADP [cytosol] + H+ [cytosol] + 2 Phosphate [cytosol]
   Genes: WP_019613490.1 or (WP_019613486.1 and WP_019613488.1 and WP_019613489.1 and WP_019613490.1)

60. Phosphate transport in/out via three Na+ symporter
   3 Sodium [extracellular space] + Phosphate [extracellular space] => 3 Sodium [cytosol] + Phosphate [cytosol]
   Genes: WP_019616772.1

61. D-ribose transport via ABC system, EC 3.6.3.17
   ATP [cytosol] + H2O [cytosol] + D-Ribose [extracellular space] => ADP [cytosol] + H+ [cytosol] + Phosphate [cytosol] + D-Ribose [cytosol]
   Genes: WP_019614595.1 and WP_019614596.1 and WP_019614597.1 and WP_019614598.1

62. Nicotinamide riboside transport into periplasm
   N Ribosylnicotinamide C11H15N2O5 [extracellular space] => N Ribosylnicotinamide C11H15N2O5 [periplasm]

63. Nicotinamide riboside transport
   N Ribosylnicotinamide C11H15N2O5 [periplasm] => N Ribosylnicotinamide C11H15N2O5 [cytosol]
   Genes: WP_019614851.1

64. Ferredoxin:NAD oxidoreductase ( 2 protons traslocation)
   3 H+ [cytosol] + NAD+ [cytosol] + Ferredoxin (reduced form 4:2) [cytosol] => NADH [cytosol] + 2 H+ [extracellular space] + Ferredoxin (oxidized form 4:2) [cytosol]
   Genes: WP_019613026.1 and WP_019613027.1 and WP_019613028.1 and WP_019613029.1 and WP_019613030.1 and WP_019613031.1

65. L serine reversible transport via proton symport
   H+ [extracellular space] + L-Serine [extracellular space] <=> H+ [cytosol] + L-Serine [cytosol]
   Genes: WP_019614087.1

66. Sulfate transport in via proton symport
   H+ [extracellular space] + Sulfate [extracellular space] => H+ [cytosol] + Sulfate [cytosol]
   Genes: WP_019615946.1

67. Sulfur diffusion
   Sulfur [extracellular space] <=> Sulfur [cytosol]
   Genes: none (spontaneous)

68. Succinate efflux via proton symport
   H+ [cytosol] + Succinate [cytosol] => H+ [extracellular space] + Succinate [extracellular space]
   Genes: WP_019614236.1

69. Sucrose transport via PEP:Pyr PTS
   Phosphoenolpyruvate [cytosol] + Sucrose [extracellular space] => Pyruvate [cytosol] + Sucrose 6-phosphate [cytosol]
   Genes: WP_019614262.1

70. Thiamine transport via ABC system
   ATP [cytosol] + H2O [cytosol] + Thiamin [extracellular space] => ADP [cytosol] + H+ [cytosol] + Phosphate [cytosol] + Thiamin [cytosol]
   Genes: WP_019617158.1 and WP_019617159.1 and WP_019617160.1

71. Thymidine transport in via proton symport
   H+ [extracellular space] + Thymidine [extracellular space] => H+ [cytosol] + Thymidine [cytosol]
   Genes: WP_019616081.1 or WP_019616554.1

72. Trehalose transport via PEP:Pyr PTS, EC 2.7.1.69
   Phosphoenolpyruvate [cytosol] + Trehalose [extracellular space] => Pyruvate [cytosol] + Alpha,alpha'-Trehalose 6-phosphate [cytosol]
   Genes: WP_019615236.1 and WP_019615237.1 and WP_019615238.1 and WP_019616180.1

73. L tryptophan reversible transport via proton symport
   H+ [extracellular space] + L-Tryptophan [extracellular space] <=> H+ [cytosol] + L-Tryptophan [cytosol]
   Genes: WP_019615405.1

74. Tetradecanoate transport via proton symport
   H+ [extracellular space] + Tetradecanoate (n-C14:0) [extracellular space] => H+ [cytosol] + Tetradecanoate (n-C14:0) [cytosol]
   Genes: WP_019613102.1

75. L tyrosine reversible transport via proton symport
   H+ [extracellular space] + L-Tyrosine [extracellular space] <=> H+ [cytosol] + L-Tyrosine [cytosol]
   Genes: WP_019614463.1

76. Uracil transport in via proton symport
   H+ [extracellular space] + Uracil [extracellular space] => H+ [cytosol] + Uracil [cytosol]
   Genes: WP_019614282.1 or WP_019614745.1

77. L valine reversible transport via proton symport
   H+ [extracellular space] + L-Valine [extracellular space] <=> H+ [cytosol] + L-Valine [cytosol]
   Genes: WP_019615655.1

78. D-xylose transport in via proton symport
   H+ [extracellular space] + D-Xylose [extracellular space] => H+ [cytosol] + D-Xylose [cytosol]
   Genes: WP_019614605.1

79. Zinc transport via ABC system, EC 3.6.3.5
   ATP [cytosol] + H2O [cytosol] + Zinc [extracellular space] => ADP [cytosol] + H+ [cytosol] + Phosphate [cytosol] + Zinc [cytosol]
   Genes: WP_019614925.1 and WP_019614926.1 and WP_026339328.1

80. Citrate transport in via Co complex
   Citrate [extracellular space] + Co2+ [extracellular space] + H+ [extracellular space] => Citrate [cytosol] + Co2+ [cytosol] + H+ [cytosol]

81. Cobalt (Co+2) transport via diffusion (extracellular to cytoplasm)
   Co2+ [cytosol] <=> Co2+ [extracellular space]

82. Copper transport via ABC system, EC 3.6.3.4
   ATP [cytosol] + H2O [cytosol] + Cu2+ [extracellular space] => ADP [cytosol] + Cu2+ [cytosol] + H+ [cytosol] + Phosphate [cytosol]

83. Copper export via ATPase, EC 3.6.3.4
   ATP [cytosol] + Cu2+ [cytosol] + H2O [cytosol] => ADP [cytosol] + H+ [cytosol] + Phosphate [cytosol] + Cu2+ [extracellular space]
   Genes: WP_019615976.1

84. Formate transport in via proton symport
   Formate [extracellular space] + H+ [extracellular space] => Formate [cytosol] + H+ [cytosol]
   Genes: WP_019615875.1 or WP_019616826.1

85. Formate transport via diffusion
   Formate [cytosol] => Formate [extracellular space]
   Genes: WP_019615875.1

Subsystem: Transport